ORGLA02G0061500 targets
Oryza glaberrima, PlantRegMap

Genes with the motif in their promoter (250):
EPlOGLG00000000225 EPlOGLG00000000669 EPlOGLG00000000984 EPlOGLG00000001397 EPlOGLG00000001749 EPlOGLG00000002041 EPlOGLG00000002132 EPlOGLG00000002493 EPlOGLG00000002601 EPlOGLG00000003018 EPlOGLG00000003666 EPlOGLG00000003898 EPlOGLG00000003940 EPlOGLG00000004214 EPlOGLG00000004957 EPlOGLG00000004985 EPlOGLG00000005589 EPlOGLG00000005832 EPlOGLG00000005922 EPlOGLG00000005932 EPlOGLG00000006627 EPlOGLG00000006721 EPlOGLG00000006829 EPlOGLG00000007430 EPlOGLG00000007506
EPlOGLG00000007517 EPlOGLG00000008095 EPlOGLG00000008719 EPlOGLG00000009854 EPlOGLG00000010049 EPlOGLG00000010231 EPlOGLG00000010335 EPlOGLG00000010480 EPlOGLG00000010592 EPlOGLG00000010697 EPlOGLG00000011792 EPlOGLG00000012910 EPlOGLG00000012960 EPlOGLG00000013219 EPlOGLG00000013234 EPlOGLG00000013643 EPlOGLG00000014421 EPlOGLG00000015088 EPlOGLG00000015307 EPlOGLG00000015347 EPlOGLG00000015361 EPlOGLG00000015510 EPlOGLG00000015989 EPlOGLG00000016361 EPlOGLG00000016922
EPlOGLG00000016980 EPlOGLG00000017038 EPlOGLG00000017307 EPlOGLG00000017550 EPlOGLG00000017898 EPlOGLG00000017946 EPlOGLG00000018511 EPlOGLG00000018603 EPlOGLG00000018750 EPlOGLG00000018779 EPlOGLG00000018831 EPlOGLG00000018845 EPlOGLG00000019164 EPlOGLG00000019708 EPlOGLG00000021134 EPlOGLG00000021890 EPlOGLG00000021968 EPlOGLG00000022171 EPlOGLG00000022183 EPlOGLG00000022257 EPlOGLG00000022634 EPlOGLG00000022719 EPlOGLG00000022742 EPlOGLG00000022957 EPlOGLG00000023071
EPlOGLG00000023758 EPlOGLG00000023902 EPlOGLG00000023905 EPlOGLG00000023910 EPlOGLG00000023951 EPlOGLG00000024060 EPlOGLG00000024066 EPlOGLG00000024894 EPlOGLG00000025165 EPlOGLG00000025166 EPlOGLG00000025439 EPlOGLG00000026210 EPlOGLG00000026932 EPlOGLG00000028498 EPlOGLG00000028537 EPlOGLG00000028562 EPlOGLG00000028799 EPlOGLG00000028858 EPlOGLG00000029567 EPlOGLG00000029631 EPlOGLG00000029799 EPlOGLG00000029884 EPlOGLG00000029886 EPlOGLG00000030093 EPlOGLG00000030115
EPlOGLG00000030201 EPlOGLG00000030521 EPlOGLG00000030725 EPlOGLG00000030726 EPlOGLG00000030919 EPlOGLG00000031367 EPlOGLG00000031966 EPlOGLG00000032109 EPlOGLG00000032424 EPlOGLG00000032488 EPlOGLG00000032611 EPlOGLG00000032616 EPlOGLG00000032698 EPlOGLG00000032743 EPlOGLG00000033267 EPlOGLG00000033579 EPlOGLG00000033713 EPlOGLG00000033745 EPlOGLG00000034336 EPlOGLG00000034537 EPlOGLG00000034837 EPlOGLG00000035227 EPlOGLG00000035253 EPlOGLG00000036520 EPlOGLG00000036521
EPlOGLG00000036522 EPlOGLG00000036596 EPlOGLG00000036809 EPlOGLG00000037177 EPlOGLG00000037565 EPlOGLG00000037584 EPlOGLG00000037735 EPlOGLG00000038073 EPlOGLG00000038160 EPlOGLG00000039318 EPlOGLG00000039655 EPlOGLG00000039678 EPlOGLG00000039939 EPlOGLG00000040479 EPlOGLG00000040672 EPlOGLG00000040796 EPlOGLG00000040825 EPlOGLG00000040925 EPlOGLG00000041082 EPlOGLG00000041149 ORGLA01G0011800 ORGLA01G0186400 ORGLA01G0197600 ORGLA01G0206900 ORGLA01G0227200
ORGLA01G0245900 ORGLA01G0249400 ORGLA01G0267200 ORGLA01G0349400 ORGLA01G0356600 ORGLA02G0038900 ORGLA02G0059500 ORGLA02G0059600 ORGLA02G0105300 ORGLA02G0149100 ORGLA02G0275100 ORGLA02G0338600 ORGLA02G0355700 ORGLA03G0004900 ORGLA03G0064900 ORGLA03G0068800 ORGLA03G0075200 ORGLA03G0112500 ORGLA03G0116800 ORGLA03G0147300 ORGLA03G0211300 ORGLA03G0211400 ORGLA03G0212100 ORGLA03G0212200 ORGLA03G0216900
ORGLA03G0241600 ORGLA03G0245900 ORGLA03G0306800 ORGLA03G0313700 ORGLA03G0315300 ORGLA03G0325500 ORGLA03G0346000 ORGLA03G0359300 ORGLA03G0386800 ORGLA03G0407800 ORGLA03G0414800 ORGLA03G0415500 ORGLA04G0036800 ORGLA04G0048700 ORGLA04G0054300 ORGLA04G0072500 ORGLA04G0096400 ORGLA04G0111000 ORGLA04G0121100 ORGLA04G0161200 ORGLA04G0174200 ORGLA04G0209800 ORGLA04G0248100 ORGLA05G0000900 ORGLA05G0018200
ORGLA05G0058600 ORGLA05G0178800 ORGLA05G0214200 ORGLA06G0003200 ORGLA06G0014800 ORGLA06G0038100 ORGLA06G0049000 ORGLA06G0082500 ORGLA06G0088700 ORGLA06G0094400 ORGLA06G0140200 ORGLA06G0221000 ORGLA06G0277600 ORGLA07G0028600 ORGLA07G0072600 ORGLA07G0127300 ORGLA07G0223000 ORGLA07G0226500 ORGLA07G0236800 ORGLA07G0244800 ORGLA08G0035900 ORGLA08G0036700 ORGLA08G0118100 ORGLA08G0144800 ORGLA08G0203600
ORGLA08G0225800 ORGLA09G0006800 ORGLA09G0013700 ORGLA09G0071400 ORGLA09G0085400 ORGLA09G0139900 ORGLA10G0003900 ORGLA10G0089700 ORGLA10G0123900 ORGLA10G0139400 ORGLA10G0163300 ORGLA11G0009100 ORGLA11G0009200 ORGLA11G0081500 ORGLA11G0130800 ORGLA11G0140000 ORGLA12G0012900 ORGLA12G0030700 ORGLA12G0051000 ORGLA12G0078800 ORGLA12G0083200 ORGLA12G0103900 ORGLA12G0121800 ORGLA12G0122200 psbC
